Transferases: transferring aldehyde or ketonic groups (EC 2.2) in the metabolic network rhea_BURPS of Burkholderia pseudomallei (strain K96243)

- transaldolase: beta-D-fructose 6-phosphate + D-erythrose 4-phosphate <=> D-glyceraldehyde 3-phosphate + D-sedoheptulose 7-phosphate [generic compartment 1]. Genes: BPSL1095. EC 2.2.1.2
- 1-deoxy-D-xylulose-5-phosphate synthase: D-glyceraldehyde 3-phosphate + H(+) + pyruvate <=> CO2 + 1-deoxy-D-xylulose 5-phosphate [generic compartment 1]. Genes: BPSS1762. EC 2.2.1.7
